Organism: Legionella rubrilucens. Proteins placed by automatic annotation (unreviewed entries).

Sub-pathway: N-formimidoyl-L-glutamate from L-histidine
Step 1 of 3: histidine ammonia-lyase (EC 4.3.1.3). Genes: hutH (Lrub_0448, A0A0W0XXP0)
  L-histidine = trans-urocanate + NH4(+) [RHEA:21232]
Step 2 of 3: urocanate hydratase (EC 4.2.1.49). Genes: hutU (Lrub_0447, A0A0W0XYI3)
  4-imidazolone-5-propanoate = trans-urocanate + H2O [RHEA:13101]
Step 3 of 3: imidazolonepropionase (EC 3.5.2.7). Genes: hutI (Lrub_1054, A0A0W0XW43)
  4-imidazolone-5-propanoate + H2O = N-formimidoyl-L-glutamate [RHEA:23660]

Sub-pathway: L-glutamate from N-formimidoyl-L-glutamate (hydrolase route)
Step 1 of 1: formimidoylglutamase (EC 3.5.3.8). Genes: hutG (Lrub_1052, A0A0W0XV54)
  N-formimidoyl-L-glutamate + H2O = formamide + L-glutamate [RHEA:22492]

Pathway: L-histidine degradation into L-glutamate (amino-acid degradation) in Legionella rubrilucens.
